LPS lipid A biosynthesis in Brumimicrobium oceani

Class: Bacterial outer membrane biogenesis. Proteins placed by automatic annotation (unreviewed entries).

Member: UDP-3-O-(3-hydroxymyristoyl)glucosamine N-acyltransferase (EC 2.3.1.191). Genes: lpxD (DIT68_01365, A0A2U2XGL4)
  a UDP-3-O-[(3R)-3-hydroxyacyl]-alpha-D-glucosamine + a (3R)-hydroxyacyl-[ACP] = a UDP-2-N,3-O-bis[(3R)-3-hydroxyacyl]-alpha-D-glucosamine + holo-[ACP] + H(+) [RHEA:53836]
